Pathway: Pinene, camphor and geraniol degradation - Pectobacterium brasiliense
KEGG pathway pbra00907
Organism: Pectobacterium brasiliense (Prokaryotes > Bacteria > Enterobacteria > Pectobacterium)
Projected from a reference pathway through KEGG orthologs, so not all of it need apply to this organism.
Class: Metabolism > Metabolism of terpenoids and polyketides

[Reactions]
  Geraniol => Geranial. Geraniol + NADP+ <=> Geranial + NADPH + H+ (R03581, EC 1.1.1.183). Catalysed by alcohol/geraniol dehydrogenase (NADP+): B5S52_06725.
  7-Methyl-3-oxo-6-octenoyl-CoA => 5-Methylhex-4-enoyl-CoA. 7-Methyl-3-oxo-6-octenoyl-CoA + CoA <=> 5-Methylhex-4-enoyl-CoA + Acetyl-CoA (R08091, EC 2.3.1.16). Catalysed by acetyl-CoA acyltransferase: B5S52_07375, B5S52_20880.
  (2E)-5-Methylhexa-2,4-dienoyl-CoA => 3-Hydroxy-5-methylhex-4-enoyl-CoA. (2E)-5-Methylhexa-2,4-dienoyl-CoA + H2O <=> 3-Hydroxy-5-methylhex-4-enoyl-CoA (R08093, EC 4.2.1.17). Catalysed by 3-hydroxyacyl-CoA dehydrogenase / enoyl-CoA hydratase / 3-hydroxybutyryl-CoA epimerase: B5S52_07380; 3-hydroxyacyl-CoA dehydrogenase / enoyl-CoA hydratase / 3-hydroxybutyryl-CoA epimerase / enoyl-CoA isomerase: B5S52_20875.
  3-Hydroxy-5-methylhex-4-enoyl-CoA => 5-Methyl-3-oxo-4-hexenoyl-CoA. 3-Hydroxy-5-methylhex-4-enoyl-CoA + NAD+ <=> 5-Methyl-3-oxo-4-hexenoyl-CoA + NADH + H+ (R08094, EC 1.1.1.35). Catalysed by 3-hydroxyacyl-CoA dehydrogenase / enoyl-CoA hydratase / 3-hydroxybutyryl-CoA epimerase: B5S52_07380; 3-hydroxyacyl-CoA dehydrogenase / enoyl-CoA hydratase / 3-hydroxybutyryl-CoA epimerase / enoyl-CoA isomerase: B5S52_20875.
  5-Methyl-3-oxo-4-hexenoyl-CoA => 3-Methylcrotonyl-CoA. 5-Methyl-3-oxo-4-hexenoyl-CoA + CoA <=> 3-Methylcrotonyl-CoA + Acetyl-CoA (R08095, EC 2.3.1.16). Catalysed by acetyl-CoA acyltransferase: B5S52_07375, B5S52_20880.
  cis-2-Methyl-5-isopropylhexa-2,5-dienoyl-CoA => 3-Hydroxy-2,6-dimethyl-5-methylene-heptanoyl-CoA. cis-2-Methyl-5-isopropylhexa-2,5-dienoyl-CoA + H2O <=> 3-Hydroxy-2,6-dimethyl-5-methylene-heptanoyl-CoA (R06411, EC 4.2.1.17). Catalysed by 3-hydroxyacyl-CoA dehydrogenase / enoyl-CoA hydratase / 3-hydroxybutyryl-CoA epimerase: B5S52_07380; 3-hydroxyacyl-CoA dehydrogenase / enoyl-CoA hydratase / 3-hydroxybutyryl-CoA epimerase / enoyl-CoA isomerase: B5S52_20875.
  trans-2-Methyl-5-isopropylhexa-2,5-dienoyl-CoA => 3-Hydroxy-2,6-dimethyl-5-methylene-heptanoyl-CoA. trans-2-Methyl-5-isopropylhexa-2,5-dienoyl-CoA + H2O <=> 3-Hydroxy-2,6-dimethyl-5-methylene-heptanoyl-CoA (R06412, EC 4.2.1.17). Catalysed by 3-hydroxyacyl-CoA dehydrogenase / enoyl-CoA hydratase / 3-hydroxybutyryl-CoA epimerase: B5S52_07380; 3-hydroxyacyl-CoA dehydrogenase / enoyl-CoA hydratase / 3-hydroxybutyryl-CoA epimerase / enoyl-CoA isomerase: B5S52_20875.
  Nerol => cis-Citral. Nerol + NADP+ <=> cis-Citral + NADPH + H+ (R08083, EC 1.1.1.183). Catalysed by alcohol/geraniol dehydrogenase (NADP+): B5S52_06725.
